2494701.30 (emmamglass/ProbioticsAndWomensHealth): Monoterpenoid biosynthesis
Organism: Enterobacter chengduensis
4 reactions and 1 gene.
The model file names no subsystems; reactions are grouped by the subsystem or pathway that their identifiers have in BiGG, VMH, KEGG or MetaCyc, so a group may be only a fragment of its pathway.

1. (-)-Limonene,NADPH:oxygen oxidoreductase (6-hydroxylating) (rxn01786_c), EC 1.14.13.48
   O2 + Limonene + NADPH + H+ -> (-)-trans-Carveol + H2O + NADP  (cytosol)
   Genes: ag:AAC25032

2. Carveol Dehydrogenase (rxn19263_c), EC 1.1.1.243
   NADP + (-)-trans-Carveol <-> Carvol + NADPH + H+  (cytosol)
   Genes: ag:AAC25032

3. (-)-Limonene,NADPH:oxygen oxidoreductase (7-hydroxylating) (rxn01788_c), EC 1.14.13.49
   NADPH + O2 + H+ + Limonene -> Perillyl alcohol + H2O + NADP  (cytosol)
   Genes: ag:AAC25032

4. Geranyl-Diphosphate Diphosphate-Lyase [Cyclizing, (-)-Endo-Fenchol-Forming] (rxn01467_c), EC 4.2.3.10
   H2O + Geranyldiphosphate <-> Fenchyl alcohol + PPi + H+  (cytosol)